Organism: Eucalyptus grandis
Source: MapMan bin assignment (PLAZA 5.0)

Genes assigned to this bin (1):
- LOC104450439 (transportin-1)

MapMan bin: Protein translocation > nucleus > nucleocytoplasmic transport > cargo receptor activities > import karyopherin (IMB2)
Identifier: 23.5.1.2.3
Parent bin: Protein translocation > nucleus > nucleocytoplasmic transport > cargo receptor activities
